Organism: Knoellia aerolata DSM 18566. Proteins placed by automatic annotation (unreviewed entries).

Member: S-methyl-5'-thioinosine phosphorylase (EC 2.4.2.44). Genes: N801_07270 (A0A0A0K111)
  S-methyl-5'-thioinosine + phosphate = 5-(methylsulfanyl)-alpha-D-ribose 1-phosphate + hypoxanthine [RHEA:30643]
Member: purine-nucleoside phosphorylase (EC 2.4.2.1). Genes: N801_09270 (A0A0A0K042)
  a purine 2'-deoxy-D-ribonucleoside + phosphate = a purine nucleobase + 2-deoxy-alpha-D-ribose 1-phosphate [RHEA:36431]

Pathway: purine nucleoside salvage (purine metabolism) in Knoellia aerolata DSM 18566.
